# Butanoate metabolism - Microbacterium sufflavum
KEGG pathway msuf00650
Organism: Microbacterium sufflavum (Prokaryotes > Bacteria > Actinomycetota > Microbacterium)
Derived from the reference map by orthology, which does not show that the pathway is active here.
Only part of this genome's gene assignments is listed here.
Class: Metabolism > Carbohydrate metabolism

Reactions:
  4-Aminobutanoate <=> Succinate semialdehyde. 4-Aminobutanoate + 2-Oxoglutarate <=> Succinate semialdehyde + L-Glutamate (R01648, EC 2.6.1.19). Catalysed by 4-aminobutyrate aminotransferase / (S)-3-amino-2-methylpropionate transaminase / 5-aminovalerate transaminase: gabT (KV394_00910), gabT (KV394_01815).
  Succinate <=> Fumarate. Quinone + Succinate <=> Hydroquinone + Fumarate (R02164, EC 1.3.5.1). Catalysed by succinate dehydrogenase iron-sulfur subunit: KV394_16720; succinate dehydrogenase cytochrome b subunit: sdhC (KV394_16705); succinate dehydrogenase membrane anchor subunit: KV394_16710.
  Pyruvate => (S)-2-Acetolactate. (S)-2-Acetolactate + CO2 <=> 2 Pyruvate (R00226, EC 2.2.1.6). Catalysed by acetolactate synthase I/III small subunit: ilvN (KV394_12730).
  Butanal => Butanoyl-CoA. Butanal + CoA + NAD+ <=> Butanoyl-CoA + NADH + H+ (R01172, EC 1.2.1.10). Catalysed by acetaldehyde dehydrogenase: KV394_04955.
  Crotonoyl-CoA <=> (S)-3-Hydroxybutanoyl-CoA. (S)-3-Hydroxybutanoyl-CoA <=> Crotonoyl-CoA + H2O (R03026, EC 4.2.1.17). Catalysed by enoyl-CoA hydratase: KV394_02900.
